Arginine and proline metabolism in Bacteroides zhangwenhongii
Subsystem of 2650157.13 (emmamglass/ProbioticsAndWomensHealth), a genome-scale metabolic model of Bacteroides zhangwenhongii. It holds 27 reactions and 28 genes.
The model file names no subsystems; reactions are grouped by the subsystem or pathway that their identifiers have in BiGG, VMH, KEGG or MetaCyc, so a group may be only a fragment of its pathway.
Identifiers like bcac:CGC64_05690 are KEGG genes, often of other species, which seem to stand in for this genome's matching genes.

reaction | equation | compartment | EC | gene rule | PMID
rxn30089_c: 2-N-acetyl-L-ornithine:2-oxoglutarate 5-aminotransferase | 2-Oxoglutarate + N-Acetylornithine <-> L-Glutamate + 2-Acetamido-5-oxopentanoate | cytosol | 2.6.1.11 | bcac:CGC64_05690 | -
rxn38123_c: ATP-L-glutamate 5-phosphotransferase | ATP + L-Glutamate <-> L-Glutamyl 5-phosphate + ADP | cytosol | 2.7.2.11 | boa:Bovatus_03825 | -
rxn34567_c: Glutamate-5-Semialdehyde Dehydrogenase, Glyoxysome | NADPH + H+ + L-Glutamyl 5-phosphate -> L-Glutamate5-semialdehyde + NADP + Phosphate | cytosol | 1.2.1.41 | bxy:BXY_47790 | -
rxn32253_c: L-erythro-4-Hydroxyglutamate:2-oxoglutarate aminotransferase | (2S,4R)-2-amino-4-hydroxypentanedioate + 2-Oxoglutarate <-> (2R)-2-hydroxy-4-oxopentanedioate + L-Glutamate | cytosol | 2.6.1.1, 2.6.1.23 | bxy:BXY_44850 or tro:trd_A0452 or bcac:CGC64_00870 or metf:CFE53_03530 | -
rxn33610_c: Amino-Acid N-Acetyltransferase | Acetyl-CoA + L-Glutamate -> CoA + H+ + N-Acetyl-L-glutamate | cytosol | 2.3.1.1 | cphy:B5808_04245 | -
rxn30332_c: ACETYLGLUTKIN-RXN | N-Acetyl-L-glutamate + ATP <-> ADP + n-acetylglutamyl-phosphate | cytosol | 2.7.2.8 | boa:Bovatus_03532 | -
rxn30339_c: N-Acetyl-G-Glutamyl-Phosphate Reductase, Irreversible, Mitochondrial | n-acetylglutamyl-phosphate + NADPH + H+ <-> NADP + Phosphate + 2-Acetamido-5-oxopentanoate | cytosol | 1.2.1.38 | bxy:BXY_48110 | -
rxn15368_c: 5-Aminopentanoate:lipoate oxidoreductase (cyclizing) | (R)-Lipoic acid + 5-Aminopentanoate <-> D-Proline + Dihydrolipoate | cytosol | 1.21.4.1 | spat:A0O21_00670 | -
rxn14372_c: carbamoyl-phosphate:N2-succinyl-L-ornithine carbamoyltransferase | N2-Succinyl-L-ornithine + Carbamoylphosphate -> N-Succinyl-L-citrulline + Phosphate + H+ | cytosol | 2.1.3.11 | boa:Bovatus_03821 | -
rxn38909_c: 1-pyrroline-5-carboxylate reductase | L-Proline + NADP <-> 1-Pyrroline-5-carboxylate + NADPH + 2 H+ | cytosol | 1.5.1.2 | boa:Bovatus_02632 or bcae:A4V03_00815 | -
rxn38910_c: 1-pyrroline-5-carboxylate reductase | NAD + L-Proline <-> NADH + 2 H+ + 1-Pyrroline-5-carboxylate | cytosol | 1.5.1.2 | boa:Bovatus_02632 or bcae:A4V03_00815 | -
rxn30397_c: HPROa | trans-4-Hydroxy-L-proline + NAD <-> 3-Hydroxy-L-1-pyrroline-5-carboxylate + NADH + 2 H+ | cytosol | 1.5.1.2 | boa:Bovatus_02632 or bcae:A4V03_00815 | -
rxn30398_c: L-hydroxyproline dehydrogenase (NADP) | NADP + trans-4-Hydroxy-L-proline <-> NADPH + 2 H+ + 3-Hydroxy-L-1-pyrroline-5-carboxylate | cytosol | 1.5.1.2 | boa:Bovatus_02632 or bcae:A4V03_00815 | -
rxn38142_c: 4-Guanidinobutanamide amidohydrolase | 4-Guanidinobutanamide + H2O -> 4-Guanidinobutanoate + NH3 | cytosol | 3.5.1.4 | lagg:B0E33_10030 or vei:Veis_0353 | -
rxn15949_c: carboxyspermidine carboxy-lyase (spermidine-forming) | (2S)-2-amino-5-[(3-aminopropyl)amino]pentanoate + H+ -> Spermidine + CO2 | cytosol | 4.1.1.-, 4.1.1.96 | bcae:A4V03_09345 | -
rxn15950_c: carboxynorspermidine carboxy-lyase (norspermidine-forming) | (2S)-2-amino-4-[(3-aminopropyl)amino]butanoate + H+ -> Bis(3-aminopropyl)amine + CO2 | cytosol | 4.1.1.-, 4.1.1.96 | bcae:A4V03_09345 | -
rxn28377_c: N-acetyl-L-citrulline amidohydrolase | N-Acetyl-L-citrulline + H2O <-> Acetate + Citrulline | cytosol | 3.5.1.16 | boa:Bovatus_03663 | -
rxn30596_c: 2-N-acetyl-L-ornithine amidohydrolase | H2O + N-Acetylornithine <-> Ornithine + Acetate | cytosol | 3.5.1.14, 3.5.1.16 | boa:Bovatus_03663 | -
rxn28051_c: Carbamoyl-phosphate:L-ornithine carbamoyltransferase | Ornithine + Carbamoylphosphate -> Phosphate + H+ + Citrulline | cytosol | 2.1.3.3 | stq:Spith_0607 | -
rxn00002_c: Urea-1-carboxylate amidohydrolase | Allophanate + H2O + 3 H+ -> 2 CO2 + 2 NH3 | cytosol | 3.5.1.54 | ndp:E2C04_14660 | -
rxn02090_c: Creatinine iminohydrolase | Creatinine + H2O + H+ <-> N-Methylhydantoin + NH3 | cytosol | 3.5.4.1, 3.5.4.21 | loki:Lokiarch_40350 | -
rxn35371_c: ARGDC | L-Arginine + H+ <-> CO2 + Agmatine | cytosol | 4.1.1.19 | boa:Bovatus_03531 | -
rxn30602_c: AGMATINE-DEIMINASE-RXN | Agmatine + H2O -> NH3 + N-Carbamoylputrescine | cytosol | 3.5.3.12 | bxy:BXY_05000 or bvs:BARVI_02525 | -
rxn00853_c: N-Carbamoylputrescine amidohydrolase | N-Carbamoylputrescine + H2O + 2 H+ -> Putrescine + CO2 + NH3 | cytosol | 3.5.1.53 | bxy:BXY_05010 | -
rxn00855_c: Acetyl-Coa:Putrescine N-Acetyltransferase | Acetyl-CoA + Putrescine -> N-Acetylputrescine + CoA + H+ | cytosol | 2.3.1.57 | boa:Bovatus_00538 | -
rxn05124_c: rxn05124 | gamma-L-Glutamylputrescine + H2O + O2 -> gamma-glutamyl-gamma-butyraldehyde + NH3 + H2O2 | cytosol | 1.4.3.-, 1.4.3.M3 | bmar:HF888_00605 | -
rxn00933_c: Proline Racemase | L-Proline -> D-Proline | cytosol | 5.1.1.4 | apra:G3A50_21160 | -